# LOC106293491 targets

Organism: Brassica oleracea
Source: PlantRegMap

Genes with the motif in their promoter (1003):
ccmB, LOC106292222, LOC106292258, LOC106292319, LOC106292332, LOC106292335, LOC106292503, LOC106292528, LOC106292551, LOC106292552, LOC106292566, LOC106292647, LOC106292675, LOC106292699, LOC106292751, LOC106292786, LOC106292835, LOC106292883, LOC106292945, LOC106292975, LOC106292980, LOC106293015, LOC106293035, LOC106293053, LOC106293060,
LOC106293081, LOC106293105, LOC106293129, LOC106293161, LOC106293185, LOC106293226, LOC106293283, LOC106293317, LOC106293469, LOC106293567, LOC106293604, LOC106293688, LOC106293730, LOC106293750, LOC106293775, LOC106293851, LOC106293998, LOC106294085, LOC106294108, LOC106294116, LOC106294125, LOC106294141, LOC106294154, LOC106294178, LOC106294194,
LOC106294214, LOC106294221, LOC106294262, LOC106294286, LOC106294287, LOC106294289, LOC106294293, LOC106294358, LOC106294369, LOC106294370, LOC106294454, LOC106294511, LOC106294578, LOC106294584, LOC106294609, LOC106294657, LOC106294663, LOC106294725, LOC106294745, LOC106294764, LOC106294910, LOC106294932, LOC106294957, LOC106295195, LOC106295215,
LOC106295247, LOC106295269, LOC106295306, LOC106295334, LOC106295344, LOC106295362, LOC106295490, LOC106295513, LOC106295668, LOC106295671, LOC106295754, LOC106295984, LOC106296086, LOC106296282, LOC106296302, LOC106296392, LOC106296406, LOC106296420, LOC106296541, LOC106296633, LOC106296661, LOC106296668, LOC106296722, LOC106296729, LOC106296756,
LOC106296770, LOC106296796, LOC106296848, LOC106296874, LOC106296891, LOC106296936, LOC106296979, LOC106296993, LOC106297014, LOC106297082, LOC106297124, LOC106297199, LOC106297220, LOC106297279, LOC106297576, LOC106297600, LOC106297710, LOC106297775, LOC106297783, LOC106297784, LOC106297791, LOC106297805, LOC106298021, LOC106298147, LOC106298469,
LOC106298546, LOC106298579, LOC106298591, LOC106298601, LOC106298670, LOC106298681, LOC106298758, LOC106298807, LOC106298858, LOC106298869, LOC106298919, LOC106299080, LOC106299233, LOC106299273, LOC106299279, LOC106299298, LOC106299411, LOC106299459, LOC106299488, LOC106299506, LOC106299532, LOC106299537, LOC106299633, LOC106299694, LOC106299733,
LOC106299785, LOC106299829, LOC106299896, LOC106299898, LOC106299931, LOC106300009, LOC106300108, LOC106300146, LOC106300172, LOC106300175, LOC106300276, LOC106300285, LOC106300320, LOC106300349, LOC106300395, LOC106300420, LOC106300433, LOC106300450, LOC106300461, LOC106300482, LOC106300498, LOC106300518, LOC106300560, LOC106300589, LOC106300633,
LOC106300705, LOC106300855, LOC106300888, LOC106300967, LOC106300984, LOC106300990, LOC106301066, LOC106301118, LOC106301174, LOC106301314, LOC106301328, LOC106301344, LOC106301548, LOC106301557, LOC106301659, LOC106301670, LOC106301691, LOC106301693, LOC106301696, LOC106301759, LOC106301936, LOC106301965, LOC106301999, LOC106302000, LOC106302024,
LOC106302026, LOC106302123, LOC106302182, LOC106302209, LOC106302272, LOC106302349, LOC106302513, LOC106302530, LOC106302541, LOC106302552, LOC106302624, LOC106302640, LOC106302668, LOC106302753, LOC106302790, LOC106302825, LOC106302839, LOC106302843, LOC106302886, LOC106302906, LOC106302955, LOC106303005, LOC106303021, LOC106303110, LOC106303131,
LOC106303135, LOC106303181, LOC106303191, LOC106303192, LOC106303232, LOC106303283, LOC106303343, LOC106303376, LOC106303406, LOC106303459, LOC106303461, LOC106303510, LOC106303537, LOC106303615, LOC106303674, LOC106303680, LOC106303685, LOC106303692, LOC106303763, LOC106304027, LOC106304048, LOC106304119, LOC106304203, LOC106304249, LOC106304295,
LOC106304459, LOC106304544, LOC106304562, LOC106304581, LOC106304626, LOC106304660, LOC106304747, LOC106304758, LOC106304829, LOC106304915, LOC106304955, LOC106304966, LOC106305040, LOC106305177, LOC106305200, LOC106305245, LOC106305292, LOC106305337, LOC106305417, LOC106305462, LOC106305515, LOC106305574, LOC106305617, LOC106305670, LOC106305698,
LOC106305702, LOC106305725, LOC106305739, LOC106305768, LOC106305794, LOC106305831, LOC106305867, LOC106305957, LOC106305961, LOC106305970, LOC106305996, LOC106306026, LOC106306084, LOC106306218, LOC106306295, LOC106306298, LOC106306307, LOC106306356, LOC106306380, LOC106306399, LOC106306561, LOC106306565, LOC106306612, LOC106306772, LOC106306779,
LOC106306842, LOC106306914, LOC106306929, LOC106306960, LOC106307128, LOC106307231, LOC106307232, LOC106307377, LOC106307460, LOC106307523, LOC106307537, LOC106307581, LOC106307696, LOC106307704, LOC106307736, LOC106307762, LOC106307851, LOC106307860, LOC106307865, LOC106308049, LOC106308073, LOC106308083, LOC106308200, LOC106308235, LOC106308348,
LOC106308368, LOC106308453, LOC106308512, LOC106308544, LOC106308577, LOC106308585, LOC106308645, LOC106308720, LOC106308726, LOC106308789, LOC106308791, LOC106308820, LOC106308852, LOC106308936, LOC106308986, LOC106309000, LOC106309020, LOC106309138, LOC106309158, LOC106309202, LOC106309229, LOC106309336, LOC106309367, LOC106309417, LOC106309511,
LOC106309545, LOC106309597, LOC106309790, LOC106309848, LOC106309992, LOC106310036, LOC106310046, LOC106310179, LOC106310217, LOC106310279, LOC106310303, LOC106310404, LOC106310430, LOC106310495, LOC106310621, LOC106310816, LOC106310817, LOC106310819, LOC106310885, LOC106310891, LOC106311047, LOC106311091, LOC106311210, LOC106311263, LOC106311266,
LOC106311282, LOC106311338, LOC106311400, LOC106311607, LOC106311635, LOC106311640, LOC106311650, LOC106311715, LOC106311716, LOC106311731, LOC106311748, LOC106311795, LOC106311801, LOC106311828, LOC106311829, LOC106311967, LOC106311992, LOC106311993, LOC106312081, LOC106312092, LOC106312163, LOC106312182, LOC106312198, LOC106312263, LOC106312300,
LOC106312310, LOC106312363, LOC106312366, LOC106312413, LOC106312436, LOC106312437, LOC106312451, LOC106312492, LOC106312493, LOC106312495, LOC106312537, LOC106312578, LOC106312581, LOC106312665, LOC106312863, LOC106312931, LOC106313054, LOC106313094, LOC106313238, LOC106313368, LOC106313408, LOC106313450, LOC106313564, LOC106313693, LOC106313758,
LOC106313788, LOC106313885, LOC106313960, LOC106314054, LOC106314100, LOC106314201, LOC106314356, LOC106314369, LOC106314404, LOC106314478, LOC106314490, LOC106314538, LOC106314544, LOC106314592, LOC106314619, LOC106314627, LOC106314691, LOC106314707, LOC106314752, LOC106314776, LOC106314887, LOC106314934, LOC106314937, LOC106314979, LOC106315002,
LOC106315098, LOC106315197, LOC106315203, LOC106315252, LOC106315292, LOC106315354, LOC106315360, LOC106315411, LOC106315423, LOC106315718, LOC106315728, LOC106315746, LOC106315818, LOC106315842, LOC106315886, LOC106315890, LOC106315923, LOC106315938, LOC106315961, LOC106315981, LOC106316022, LOC106316167, LOC106316251, LOC106316302, LOC106316310,
LOC106316325, LOC106316434, LOC106316506, LOC106316539, LOC106316570, LOC106316583, LOC106316647, LOC106316721, LOC106316778, LOC106316846, LOC106316972, LOC106316974, LOC106316980, LOC106317158, LOC106317209, LOC106317237, LOC106317297, LOC106317330, LOC106317420, LOC106317440, LOC106317483, LOC106317507, LOC106317538, LOC106317554, LOC106317569,
LOC106317619, LOC106317620, LOC106317664, LOC106317725, LOC106317739, LOC106317765, LOC106317789, LOC106317809, LOC106317864, LOC106317916, LOC106317953, LOC106317982, LOC106318090, LOC106318139, LOC106318142, LOC106318166, LOC106318266, LOC106318313, LOC106318316, LOC106318369, LOC106318382, LOC106318574, LOC106318598, LOC106318604, LOC106318606,
LOC106318628, LOC106318729, LOC106318806, LOC106318823, LOC106318825, LOC106318832, LOC106318880, LOC106318965, LOC106319101, LOC106319102, LOC106319105, LOC106319151, LOC106319247, LOC106319257, LOC106319321, LOC106319335, LOC106319347, LOC106319351, LOC106319410, LOC106319543, LOC106319550, LOC106319576, LOC106319616, LOC106319618, LOC106319784,
LOC106319822, LOC106319906, LOC106320029, LOC106320078, LOC106320190, LOC106320242, LOC106320247, LOC106320272, LOC106320401, LOC106320430, LOC106320455, LOC106320481, LOC106320483, LOC106320496, LOC106320501, LOC106320520, LOC106320539, LOC106320547, LOC106320795, LOC106320894, LOC106320897, LOC106320925, LOC106320930, LOC106320948, LOC106320951,
LOC106320965, LOC106321001, LOC106321060, LOC106321131, LOC106321193, LOC106321341, LOC106321441, LOC106321450, LOC106321481, LOC106321508, LOC106321520, LOC106321529, LOC106321563, LOC106321597, LOC106321605, LOC106321660, LOC106321705, LOC106321750, LOC106321849, LOC106321896, LOC106321915, LOC106321921, LOC106322188, LOC106322329, LOC106322373,
LOC106322574, LOC106322612, LOC106322613, LOC106322696, LOC106322755, LOC106322968, LOC106323135, LOC106323159, LOC106323160, LOC106323331, LOC106323344, LOC106323383, LOC106323457, LOC106323514, LOC106323520, LOC106323538, LOC106323547, LOC106323586, LOC106323664, LOC106323677, LOC106323686, LOC106323693, LOC106323711, LOC106323820, LOC106323828,
LOC106324001, LOC106324081, LOC106324103, LOC106324223, LOC106324237, LOC106324251, LOC106324303, LOC106324329, LOC106324487, LOC106324492, LOC106324674, LOC106324792, LOC106324808, LOC106324884, LOC106324970, LOC106325002, LOC106325022, LOC106325026, LOC106325090, LOC106325236, LOC106325240, LOC106325256, LOC106325323, LOC106325364, LOC106325371,
LOC106325484, LOC106325687, LOC106325738, LOC106325777, LOC106325970, LOC106326002, LOC106326005, LOC106326017, LOC106326280, LOC106326312, LOC106326389, LOC106326485, LOC106326562, LOC106326587, LOC106326609, LOC106326695, LOC106326719, LOC106326731, LOC106326787, LOC106326813, LOC106326857, LOC106326977, LOC106327024, LOC106327047, LOC106327155,
LOC106327201, LOC106327226, LOC106327313, LOC106327324, LOC106327410, LOC106327437, LOC106327595, LOC106327628, LOC106327633, LOC106327650, LOC106327660, LOC106327758, LOC106327772, LOC106327850, LOC106327874, LOC106328021, LOC106328023, LOC106328034, LOC106328076, LOC106328150, LOC106328219, LOC106328345, LOC106328360, LOC106328375, LOC106328379,
LOC106328401, LOC106328419, LOC106328423, LOC106328438, LOC106328517, LOC106328531, LOC106328651, LOC106328697, LOC106328711, LOC106328724, LOC106328934, LOC106328956, LOC106328987, LOC106328997, LOC106329058, LOC106329068, LOC106329144, LOC106329160, LOC106329165, LOC106329232, LOC106329238, LOC106329272, LOC106329288, LOC106329327, LOC106329347,
LOC106329395, LOC106329476, LOC106329491, LOC106329549, LOC106329620, LOC106329803, LOC106329821, LOC106329826, LOC106329934, LOC106329936, LOC106329950, LOC106329980, LOC106330017, LOC106330197, LOC106330209, LOC106330348, LOC106330476, LOC106330553, LOC106330563, LOC106330724, LOC106330747, LOC106330777, LOC106330789, LOC106330824, LOC106330836,
LOC106330840, LOC106330916, LOC106330932, LOC106330938, LOC106330939, LOC106330961, LOC106331003, LOC106331065, LOC106331073, LOC106331142, LOC106331287, LOC106331335, LOC106331387, LOC106331485, LOC106331530, LOC106331622, LOC106331661, LOC106331690, LOC106331757, LOC106331758, LOC106331891, LOC106331953, LOC106332058, LOC106332069, LOC106332138,
LOC106332181, LOC106332224, LOC106332261, LOC106332304, LOC106332396, LOC106332416, LOC106332519, LOC106332632, LOC106332853, LOC106333134, LOC106333155, LOC106333221, LOC106333339, LOC106333389, LOC106333445, LOC106333520, LOC106333626, LOC106333827, LOC106333838, LOC106333855, LOC106333866, LOC106333871, LOC106333879, LOC106333892, LOC106333903,
LOC106334013, LOC106334014, LOC106334018, LOC106334100, LOC106334109, LOC106334122, LOC106334226, LOC106334270, LOC106334325, LOC106334422, LOC106334439, LOC106334494, LOC106334514, LOC106334570, LOC106334820, LOC106334860, LOC106334861, LOC106335045, LOC106335059, LOC106335088, LOC106335149, LOC106335173, LOC106335193, LOC106335219, LOC106335232,
LOC106335351, LOC106335553, LOC106335734, LOC106335767, LOC106335812, LOC106335875, LOC106335915, LOC106335973, LOC106336005, LOC106336013, LOC106336042, LOC106336098, LOC106336136, LOC106336148, LOC106336299, LOC106336320, LOC106336556, LOC106336640, LOC106336650, LOC106336659, LOC106336733, LOC106336741, LOC106336755, LOC106336778, LOC106336792,
LOC106336812, LOC106336850, LOC106337080, LOC106337114, LOC106337145, LOC106337167, LOC106337196, LOC106337368, LOC106337425, LOC106337454, LOC106337479, LOC106337540, LOC106337541, LOC106337618, LOC106337632, LOC106337664, LOC106337679, LOC106337787, LOC106337825, LOC106337868, LOC106337919, LOC106337940, LOC106337991, LOC106338089, LOC106338118,
LOC106338129, LOC106338209, LOC106338224, LOC106338272, LOC106338293, LOC106338380, LOC106338429, LOC106338523, LOC106338528, LOC106338553, LOC106338948, LOC106338983, LOC106339090, LOC106339099, LOC106339481, LOC106339512, LOC106339523, LOC106339543, LOC106339547, LOC106339635, LOC106339652, LOC106339823, LOC106339863, LOC106339896, LOC106339958,
LOC106340078, LOC106340158, LOC106340190, LOC106340276, LOC106340278, LOC106340305, LOC106340406, LOC106340412, LOC106340513, LOC106340530, LOC106340691, LOC106340826, LOC106340847, LOC106340968, LOC106341077, LOC106341342, LOC106341389, LOC106341650, LOC106341662, LOC106341926, LOC106341927, LOC106341944, LOC106341975, LOC106342020, LOC106342030,
LOC106342041, LOC106342047, LOC106342054, LOC106342240, LOC106342293, LOC106342377, LOC106342406, LOC106342557, LOC106342727, LOC106342730, LOC106342817, LOC106342847, LOC106342855, LOC106342861, LOC106342885, LOC106342888, LOC106342930, LOC106343033, LOC106343080, LOC106343122, LOC106343185, LOC106343213, LOC106343227, LOC106343230, LOC106343256,
LOC106343535, LOC106343553, LOC106343556, LOC106343560, LOC106343602, LOC106343626, LOC106343774, LOC106343810, LOC106343889, LOC106343922, LOC106343965, LOC106343970, LOC106344023, LOC106344063, LOC106344065, LOC106344100, LOC106344168, LOC106344270, LOC106344282, LOC106344340, LOC106344393, LOC106344413, LOC106344568, LOC106344571, LOC106344611,
LOC106344655, LOC106344734, LOC106344832, LOC106344916, LOC106344935, LOC106344977, LOC106344993, LOC106345041, LOC106345043, LOC106345049, LOC106345051, LOC106345099, nad1, rps7, TRNAA-AGC, TRNAA-CGC, TRNAC-GCA, TRNAD-GUC, TRNAE-UUC, TRNAG-GCC, TRNAG-UCC, TRNAK-UUU, TRNAL-CAA, TRNAL-CAG, TRNAM-CAU,
TRNAS-GCU, TRNAT-UGU, TRNAY-GUA
